Organism: Calamus simplicifolius
Source: MapMan bin assignment (PLAZA 5.0)

Genes assigned to this bin (2):
- CALSI_Maker00043119
- CALSI_Maker00035967

MapMan bin: Cytoskeleton organisation > endoplasmic reticulum-cytoskeleton-plasma membrane interface > actin-binding protein (NET3)
Identifier: 20.7.2
Parent bin: Cytoskeleton organisation > endoplasmic reticulum-cytoskeleton-plasma membrane interface
